UDP-alpha-D-glucuronate biosynthesis in Corynebacterium mycetoides

Class: Nucleotide-sugar biosynthesis. Proteins placed by automatic annotation (unreviewed entries).

Sub-pathway: UDP-alpha-D-glucuronate from UDP-alpha-D-glucose
Step 1 of 1: UDP-glucose 6-dehydrogenase (EC 1.1.1.22). Genes: SAMN04488535_1406 (A0A1G9PD32)
  UDP-alpha-D-glucose + 2 NAD(+) + H2O = UDP-alpha-D-glucuronate + 2 NADH + 3 H(+) [RHEA:23596]
